Rhobtb1
Organism: Mus musculus (translated from human by orthology)
Identifier: Q9DAK3
Protein name: Rho-related BTB domain-containing protein 1

Regulation collected from pathway and interaction resources:
Signalling regulators without a cited paper, each acts on Rhobtb1: Acvr1, Bmpr1b, Tgfbr1 [PhosphoPoint]
Ar (Androgen receptor) regulates transcription of Rhobtb1 [HTRIdb; PMID 20610535]
E2f4 (Transcription factor E2F4) regulates transcription of Rhobtb1 [HTRIdb; PMID 17531812]
Foxp3 (Forkhead box protein P3) regulates transcription of Rhobtb1 [HTRIdb; PMID 20554955]
Binding partners, no direction known: Cul3 [HINT, Lit-BM-17; PMID 18835386, 33961781, 21145461, 23040068, 26100637]